# Folate transport and metabolism - Bifidobacterium coryneforme
KEGG pathway bcor04981
Organism: Bifidobacterium coryneforme (Prokaryotes > Bacteria > Actinomycetota > Bifidobacterium)
Projected from a reference pathway through KEGG orthologs, so not all of it need apply to this organism.
Class: Organismal Systems > Digestive system

Genes
BCOR_1203: 5-formyltetrahydrofolate cyclo-ligase [K01934; EC 6.3.3.2]
BCOR_1090: dihydrofolate reductase [K00287; EC 1.5.1.3]
BCOR_0586: glycine hydroxymethyltransferase [K00600; EC 2.1.2.1]
BCOR_1091: thymidylate synthase [K00560; EC 2.1.1.45]
